# Ribosome - Delphinus delphis (saddleback dolphin)
KEGG pathway ddp03010
Organism: Delphinus delphis (saddleback dolphin) (Eukaryotes > Animals > Mammals > Artiodactyla)
The steps and any description are KEGG's general ones. This genome's genes are matched to them by orthology.
Class: Genetic Information Processing > Translation

Genes
* 132417788: 18S ribosomal RNA [K01979]
* MRPL10 (132414111): large subunit ribosomal protein L10 [K02864]
* RPL10A (132432061): large subunit ribosomal protein L10Ae [K02865]
* 132415119: large subunit ribosomal protein L10e [K02866]
* RPL10 (132418435): large subunit ribosomal protein L10e [K02866]
* RPL10L (132419566): large subunit ribosomal protein L10e [K02866]
* MRPL11 (132429285): large subunit ribosomal protein L11 [K02867]
* RPL11 (132428300): large subunit ribosomal protein L11e [K02868]
* RPL13A (132416489): large subunit ribosomal protein L13Ae [K02872]
* RPL13 (132415761): large subunit ribosomal protein L13e [K02873]
* MRPL14 (132431966): large subunit ribosomal protein L14 [K02874]
* RPL14 (132432209): large subunit ribosomal protein L14e [K02875]
* MRPL15 (132440438): large subunit ribosomal protein L15 [K02876]
* RPL15 (132425127): large ribosomal subunit protein eL15 [K02877]
* MRPL16 (132429956): large subunit ribosomal protein L16 [K02878]
* MRPL18 (132437215): large subunit ribosomal protein L18 [K02881]
* RPL18A (132422915): large subunit ribosomal protein L18Ae [K02882]
* RPL18 (132415953): large subunit ribosomal protein L18e [K02883]
* RPL19 (132414620): large subunit ribosomal protein L19e [K02885]
* 132426233: large subunit ribosomal protein L19e [K02885]
* MRPL20 (132426106): large subunit ribosomal protein L20 [K02887]
* MRPL21 (132430148): large subunit ribosomal protein L21 [K02888]
* MRPL22 (132423110): large subunit ribosomal protein L22 [K02890]
* MRPL23 (132429320): large subunit ribosomal protein L23 [K02892]
* RPL23A (132414066): large subunit ribosomal protein L23Ae [K02893]
* 132422453: large subunit ribosomal protein L23Ae [K02893]
* RPL23 (132415314): large subunit ribosomal protein L23e [K02894]
* MRPL24 (132423076): large subunit ribosomal protein L24 [K02895]
* RSL24D1 (132420984): large subunit ribosomal protein L24e [K02896]
* RPL24 (132424663): large subunit ribosomal protein L24e [K02896]
* RPL26 (132415007): large subunit ribosomal protein L26e [K02898]
* RPL26L1 (132421947): large subunit ribosomal protein L26e [K02898]
* MRPL27 (132414637): large subunit ribosomal protein L27 [K02899]
* 138413874: large ribosomal subunit protein uL15-like [K02900]
* RPL27 (132414693): large subunit ribosomal protein L27e [K02901]
* 132438621: large subunit ribosomal protein L27e [K02901]
* MRPL28 (132437852): large subunit ribosomal protein L28 [K02902]
* RPL28 (132416983): large subunit ribosomal protein L28e [K02903]
* RPL29 (132432351): large subunit ribosomal protein L29e [K02905]
* MRPL3 (132425094): large subunit ribosomal protein L3 [K02906]
* MRPL30 (132435200): large subunit ribosomal protein L30 [K02907]
* RPL30 (132413167): large subunit ribosomal protein L30e [K02908]
* 132438845: large ribosomal subunit protein eL31-like [K02910]
* MRPL32 (132430893): large subunit ribosomal protein L32 [K02911]
* RPL32 (132432530): large subunit ribosomal protein L32e [K02912]
* MRPL34 (132421861): large subunit ribosomal protein L34 [K02914]
* MRPL35 (132435262): large subunit ribosomal protein L35 [K02916]
* RPL35A (132424112): large subunit ribosomal protein L35Ae [K02917]
* 132425272: large subunit ribosomal protein L35Ae [K02917]
* RPL35 (132427075): large subunit ribosomal protein L35e [K02918]
* 132440245: large subunit ribosomal protein L35e [K02918]
* MRPL36 (132423693): large subunit ribosomal protein L36 [K02919]
* 132414958: large subunit ribosomal protein L37Ae [K02921]
* RPL37A (132428017): large subunit ribosomal protein L37Ae [K02921]
* RPL37 (132422273): large subunit ribosomal protein L37e [K02922]
* RPL38 (132414145): large subunit ribosomal protein L38e [K02923]
* RPL3 (132434090): large subunit ribosomal protein L3e [K02925]
* RPL3L (132438721): large subunit ribosomal protein L3e [K02925]
* 132440161: large subunit ribosomal protein L3e [K02925]
* UBA52 (132422900): ubiquitin-large subunit ribosomal protein L40e [K02927]
* RPL4 (132420884): large subunit ribosomal protein L4e [K02930]
* RPL6 (132435915): large subunit ribosomal protein L6e [K02934]
* MRPL12 (132414507): large subunit ribosomal protein L7/L12 [K02935]
* RPL7A (132426940): large subunit ribosomal protein L7Ae [K02936]
* RPL8 (132413354): large subunit ribosomal protein L8e [K02938]
* MRPL9 (132436938): large subunit ribosomal protein L9 [K02939]
* 132424696: large subunit ribosomal protein L9e [K02940]
* RPL9 (132426021): large subunit ribosomal protein L9e [K02940]
* RPLP0 (132435928): large subunit ribosomal protein LP0 [K02941]
* 132419819: LOW QUALITY PROTEIN: large ribosomal subunit protein P1-like [K02942]
* 132426531: large ribosomal subunit protein P1-like isoform X2 [K02942]
* 132429517: large ribosomal subunit protein P1-like isoform X2 [K02942]
* RPLP2 (132430189): large subunit ribosomal protein LP2 [K02943]
* RPS10 (132432079): small subunit ribosomal protein S10e [K02947]
* MRPS11 (132420745): small subunit ribosomal protein S11 [K02948]
* RPS11 (132416490): small subunit ribosomal protein S11e [K02949]
* 132431669: small subunit ribosomal protein S11e [K02949]
* MRPS12 (132416616): small subunit ribosomal protein S12 [K02950]
* RPS13 (132429803): small subunit ribosomal protein S13e [K02953]
* MRPS14 (132439744): small subunit ribosomal protein S14 [K02954]
* RPS14 (132423146): small subunit ribosomal protein S14e [K02955]
* 132424151: small subunit ribosomal protein S14e [K02955]
* RPS15 (132422559): small subunit ribosomal protein S15e [K02958]
* 132424578: small subunit ribosomal protein S15e [K02958]
* MRPS16 (132439440): small subunit ribosomal protein S16 [K02959]
* RPS16 (132416759): small subunit ribosomal protein S16e [K02960]
* MRPS17 (132438195): small subunit ribosomal protein S17 [K02961]
* 132419363: small subunit ribosomal protein S17e [K02962]
* RPS17 (132419727): small subunit ribosomal protein S17e [K02962]
* MRPS18C (132425855): small subunit ribosomal protein S18 [K02963]
* MRPS18A (132431970): small subunit ribosomal protein S18 [K02963]
* RPS18 (132432103): small subunit ribosomal protein S18e [K02964]
* RPS19 (132415776): small subunit ribosomal protein S19e [K02966]
* 132438750: small subunit ribosomal protein S19e [K02966]
* MRPS2 (132426970): small subunit ribosomal protein S2 [K02967]
* 132415831: small subunit ribosomal protein S20e [K02969]
* RPS20 (132440444): small subunit ribosomal protein S20e [K02969]
* MRPS21 (132436341): small subunit ribosomal protein S21 [K02970]
* RPS21 (132438425): small subunit ribosomal protein S21e [K02971]
* 132417870: small subunit ribosomal protein S23e [K02973]
* RPS23 (132423448): small subunit ribosomal protein S23e [K02973]
* 132425131: small subunit ribosomal protein S24e [K02974]
* RPS24 (132439904): small subunit ribosomal protein S24e [K02974]
* RPS26 (132433762): small subunit ribosomal protein S26e [K02976]
* 132433681: ubiquitin-ribosomal protein eS31 fusion protein-like [K02977]
* RPS27A (132434901): ubiquitin-ribosomal protein eS31 fusion protein [K02977]
* 132439676: ubiquitin-ribosomal protein eS31 fusion protein-like [K02977]
* RPS28 (132422726): small subunit ribosomal protein S28e [K02979]
* RPS29 (132420304): small subunit ribosomal protein S29e [K02980]
* 132431779: small subunit ribosomal protein S29e [K02980]
* RPS2 (132437907): small subunit ribosomal protein S2e [K02981]
* 132439616: small subunit ribosomal protein S2e [K02981]
* FAU (132429268): small subunit ribosomal protein S30e [K02983]
* RPS3A (132425817): small subunit ribosomal protein S3Ae [K02984]
* 132438997: small subunit ribosomal protein S3Ae [K02984]
* MRPS5 (132435230): small subunit ribosomal protein S5 [K02988]
* RPS5 (132415869): small subunit ribosomal protein S5e [K02989]
* 132436820: small subunit ribosomal protein S5e [K02989]
* MRPS6 (132424219): small subunit ribosomal protein S6 [K02990]
* 132437361: small ribosomal subunit protein eS6-like [K02991]
* MRPS7 (132414412): small subunit ribosomal protein S7 [K02992]
* RPS8 (132431385): small subunit ribosomal protein S8e [K02995]
* MRPS9 (132435172): small subunit ribosomal protein S9 [K02996]
* RPS9 (132415924): small subunit ribosomal protein S9e [K02997]
* RACK1 (132422967): guanine nucleotide-binding protein subunit beta-2-like 1 protein [K14753]
* MRPL58 (132414125): (RefSeq) large ribosomal subunit protein mL62 [K15033; EC 3.1.1.29]
* AURKAIP1 (132433465): (RefSeq) small ribosomal subunit protein mS38 isoform X1 [K16830]
* MRPS22 (132425023): small subunit ribosomal protein S22 [K17401]
* MRPS23 (132414054): small subunit ribosomal protein S23 [K17402]
* MRPS24 (132430862): small subunit ribosomal protein S24 [K17403]
* 132437256: small subunit ribosomal protein S24 [K17403]
* MRPS25 (132432541): small subunit ribosomal protein S25 [K17404]
* MRPS26 (132437749): small subunit ribosomal protein S26 [K17405]
* MRPS27 (132423507): small subunit ribosomal protein S27 [K17406]
* DAP3 (132437891): small subunit ribosomal protein S29 [K17408]
* MRPS30 (132423594): small subunit ribosomal protein S30 [K17409]
* MRPS31 (132413851): small subunit ribosomal protein S31 [K17410]
* MRPS33 (132431250): small subunit ribosomal protein S33 [K17411]
* MRPS34 (132437893): small subunit ribosomal protein S34 [K17412]
* MRPS35 (132433571): small subunit ribosomal protein S35 [K17413]
* KGD4 (132423524): small subunit ribosomal protein S36 [K17414]
* MRPL37 (132432293): large subunit ribosomal protein L37 [K17418]
* MRPL38 (132414921): large subunit ribosomal protein L38 [K17419]
* MRPL39 (132424608): large subunit ribosomal protein L39 [K17420]
* MRPL41 (132426882): large subunit ribosomal protein L41 [K17422]
* MRPL42 (132433946): large subunit ribosomal protein L42 [K17423]
* MRPL43 (132439693): large subunit ribosomal protein L43 [K17424]
* MRPL44 (132428334): large subunit ribosomal protein L44 [K17425; EC 3.1.26.-]
* MRPL46 (132420743): large subunit ribosomal protein L46 [K17427]
* MRPL47 (132424912): large subunit ribosomal protein L47 [K17428]
* MRPL49 (132430062): large subunit ribosomal protein L49 [K17430]
* MRPL50 (132427201): large subunit ribosomal protein L50 [K17431]
* MRPL51 (132433442): large subunit ribosomal protein L51 [K17432]
* MRPL54 (132422600): large subunit ribosomal protein L54 [K17435]
* MRPL55 (132422980): large subunit ribosomal protein L55 [K17436]
* PTCD3 (132435266): pentatricopeptide repeat domain-containing protein 3 (small subunit ribosomal protein S39) [K17659]
